Organism: Vibrio genomosp. F6 str. FF-238. Proteins placed by automatic annotation (unreviewed entries).

Sub-pathway: L-glutamate and succinate from L-arginine
Step 4 of 5: succinylglutamate-semialdehyde dehydrogenase (EC 1.2.1.71). Genes: astD (A130_14045, A0A1E5D295)
  N-succinyl-L-glutamate 5-semialdehyde + NAD(+) + H2O = N-succinyl-L-glutamate + NADH + 2 H(+) [RHEA:10812]
Step 5 of 5: succinylglutamate desuccinylase (EC 3.5.1.96). Genes: astE (A130_18310, A0A1E5CVQ1)
  N-succinyl-L-glutamate + H2O = L-glutamate + succinate [RHEA:15169]

Pathway: L-arginine degradation via AST pathway (amino-acid degradation) in Vibrio genomosp. F6 str. FF-238.
